MapMan bin: Protein modification > S-nitrosylation > S-nitrosoglutathione reductase (GSNOR)
Species: Spirodela polyrhiza
Database: MapMan bin assignment (MapMan store resource 545)
Identifier: 18.7.1
Parent bin: Protein modification > S-nitrosylation

Genes assigned to this bin (1):
- spipo17g0045500
